EMBL GEMs Chondromyces apiculatus DSM 436: Transport, Outer Membrane
Organism: Chondromyces apiculatus DSM 436
17 reactions and 5 genes.
The model file names no subsystems; reactions are grouped by the subsystem or pathway that their identifiers have in BiGG, VMH, KEGG or MetaCyc, so a group may be only a fragment of its pathway.

reaction | equation | compartment | EC | gene rule | PMID
2OBUTtex: 2-oxobutanoate transport via diffusion (extracellular to periplasm) | 2-Oxobutanoate [extracellular space] <=> 2-Oxobutanoate [periplasm] | several | - | WP_044248178.1 or WP_081864805.1 | -
3_4DHBZt2: 3,4DHBZt2 | 3,4-Dihydroxybenzoate [extracellular space] <=> 3,4-Dihydroxybenzoate [periplasm] | several | - | WP_052375340.1 | -
3MBtex: 3-methylbutanoic acid transport via diffusion (extracellular to periplasm) | 3-Methylbutanoic acid [extracellular space] <=> 3-Methylbutanoic acid [periplasm] | several | - | WP_044248178.1 or WP_081864805.1 | -
4HBZtex: 4-Hydroxybenzoate transport (extracellular) | 4-Hydroxybenzoate [extracellular space] <=> 4-Hydroxybenzoate [periplasm] | several | - | WP_044248178.1 or WP_081864805.1 | -
BTOHtex: Butanol transport via diffusion (extracellular to periplasm) | Butanol [extracellular space] <=> Butanol [periplasm] | several | - | WP_044248178.1 or WP_081864805.1 | -
BZALCtex: Benzyl alcohol transport via diffusion (extraorganism to periplasm) | Benzyl alcohol [periplasm] <=> Benzyl alcohol [extracellular space] | several | - | WP_044248178.1 or WP_081864805.1 | -
BZtex: Benzoate transport via diffusion (extracellular to periplasm) | Benzoate [extracellular space] <=> Benzoate [periplasm] | several | - | WP_044248178.1 or WP_081864805.1 | -
DADNtex: Deoxyadenosine transport via diffusion (extracellular to periplasm) | Deoxyadenosine [extracellular space] <=> Deoxyadenosine [periplasm] | several | - | - | -
FERtex: Ferulate transport via diffusion  extracellular to periplasm | Ferulate [extracellular space] <=> Ferulate [periplasm] | several | - | - | -
GUAtex: Guanine transport via diffusion (extracellular to periplasm) | Guanine [extracellular space] <=> Guanine [periplasm] | several | - | WP_044248178.1 or WP_081864805.1 | -
HPAtex: 4-hydroxyphenylacetate transport via diffusion (extracellular to periplasm) | 4-Hydroxyphenylacetate [extracellular space] <=> 4-Hydroxyphenylacetate [periplasm] | several | - | WP_081865863.1 | -
IBTtex: Isobutyrate transport via diffusion (extracellular to periplasm) | Isobutyrate [extracellular space] <=> Isobutyrate [periplasm] | several | - | WP_044248178.1 or WP_081864805.1 | -
INStex: Inosine transport via diffusion (extracellular to periplasm) | Inosine [extracellular space] <=> Inosine [periplasm] | several | - | - | -
OXFOtex: Oxalate:Formate antiporter (extracellular to periplasm) | Oxalate [extracellular space] <=> Oxalate [periplasm] | several | - | WP_044248178.1 or WP_081864805.1 | -
SALCHS4FEtonex: Salmochelin S4 Fe III transport via ton system extracellular | H+ [periplasm] + Salmochelin-S4-Fe-III [extracellular space] => H+ [cytosol] + Salmochelin-S4-Fe-III [periplasm] | several | - | - | -
TOLtex: Toluene  outer membrane porin transport | Toluene [extracellular space] <=> Toluene [periplasm] | several | - | WP_044248178.1 or WP_081864805.1 | -
VANLNtex: Vanillin transport via diffusion  extracellular to periplasm | Vanillin [extracellular space] <=> Vanillin [periplasm] | several | - | WP_081865376.1 | -

Genes: WP_044248178.1, WP_081864805.1, WP_052375340.1, WP_081865863.1, WP_081865376.1